# Retinol metabolism - Varroa destructor (honeybee mite)
KEGG pathway vde00830
Organism: Varroa destructor (honeybee mite) (Eukaryotes > Animals > other Arthropods > Chelicerates)
Genes are placed on KEGG's reference pathway by orthology. The organism may not use every step.
Class: Metabolism > Metabolism of cofactors and vitamins

[Reactions]
  Retinal => Retinoate. Retinal + NAD+ + H2O <=> Retinoate + NADH + H+ (R02123, EC 1.2.1.36). Catalysed by retinal dehydrogenase: 111253631, 111255468.
  Retinoate => all-trans-18-Hydroxyretinoic acid. Retinoate + [Reduced NADPH---hemoprotein reductase] + Oxygen <=> all-trans-18-Hydroxyretinoic acid + [Oxidized NADPH---hemoprotein reductase] + H2O (R08390, EC 1.14.14.1). Catalysed by cytochrome P450 family 3 subfamily A: 111251253, 111246682, 111247963.
  Retinoate => all-trans-5,6-Epoxyretinoic acid. Retinoate + NADPH + H+ + Oxygen <=> all-trans-5,6-Epoxyretinoic acid + NADP+ + H2O (R08391, EC 1.14.14.1). Catalysed by cytochrome P450 family 3 subfamily A: 111251253, 111246682, 111247963.
  Retinoate => all-trans-4-Hydroxyretinoic acid. Retinoate + [Reduced NADPH---hemoprotein reductase] + Oxygen <=> all-trans-4-Hydroxyretinoic acid + [Oxidized NADPH---hemoprotein reductase] + H2O (R08392, EC 1.14.14.1). Catalysed by cytochrome P450 family 3 subfamily A: 111251253, 111246682, 111247963.
  11-cis-Retinal <=> 11-cis-Retinol. 11-cis-Retinol + NAD+ <=> 11-cis-Retinal + NADH + H+ (R03048, EC 1.1.1.315, 1.1.1.-). Catalysed by 11-cis-retinol dehydrogenase / 3alpha-hydroxysteroid dehydrogenase: 111247750.
  11-cis-Retinal <=> 11-cis-Retinol. 11-cis-Retinol + NADP+ <=> 11-cis-Retinal + NADPH + H+ (R08380, EC 1.1.1.-). Catalysed by retinol dehydrogenase 11: 111249651.
  9-cis-Retinol <=> 9-cis-Retinal. 9-cis-Retinol + NAD+ <=> 9-cis-Retinal + NADH + H+ (R08382, EC 1.1.1.315). Catalysed by 11-cis-retinol dehydrogenase / 3alpha-hydroxysteroid dehydrogenase: 111247750.
  9-cis-Retinal => 9-cis-Retinoic acid. 9-cis-Retinal + NAD+ + H2O <=> 9-cis-Retinoic acid + NADH + H+ (R08385, EC 1.2.1.36). Catalysed by retinal dehydrogenase: 111253631, 111255468.
  9-cis-Retinol <=> 9-cis-Retinal. 9-cis-Retinol + NADP+ <=> 9-cis-Retinal + NADPH + H+ (R08383, EC 1.1.1.-). Catalysed by dehydrogenase/reductase SDR family member 4: Dhrs4 (111252047); retinol dehydrogenase 11: 111249651; retinol dehydrogenase 12: 111254819, 111255292.
  Retinol <=> Retinal. Retinol + NAD+ <=> Retinal + NADH + H+ (R02124, EC 1.1.1.1, 1.1.1.105). Catalysed by S-(hydroxymethyl)glutathione dehydrogenase / alcohol dehydrogenase: Fdh (111247689); all-trans-retinol dehydrogenase (NAD+): 111245087.
  Retinol <=> Retinal. Retinol + NADP+ <=> Retinal + NADPH + H+ (R08379, EC 1.1.1.300). Catalysed by dehydrogenase/reductase SDR family member 4: Dhrs4; retinol dehydrogenase 11: 111249651; retinol dehydrogenase 12: 111254819, 111255292.
